IMP biosynthesis via de novo pathway in Candidatus Blochmanniella pennsylvanica str. BPEN

Class: Purine metabolism. Proteins placed by automatic annotation (unreviewed entries).

Sub-pathway: 5-amino-1-(5-phospho-D-ribosyl)imidazole-4-carboxamide from 5-amino-1-(5-phospho-D-ribosyl)imidazole-4-carboxylate
Step 2 of 2: adenylosuccinate lyase (EC 4.3.2.2). Genes: purB (BPEN_405, Q492R4)
  N(6)-(1,2-dicarboxyethyl)-AMP = fumarate + AMP [RHEA:16853]
  (2S)-2-[5-amino-1-(5-phospho-beta-D-ribosyl)imidazole-4-carboxamido]succinate = 5-amino-1-(5-phospho-beta-D-ribosyl)imidazole-4-carboxamide + fumarate [RHEA:23920]

Sub-pathway: IMP from 5-formamido-1-(5-phospho-D-ribosyl)imidazole-4-carboxamide
Step 1 of 1: IMP cyclohydrolase (EC 3.5.4.10); phosphoribosylaminoimidazolecarboxamide formyltransferase (EC 2.1.2.3). Genes: purH (BPEN_575, Q492C1)
  IMP + H2O = 5-formamido-1-(5-phospho-D-ribosyl)imidazole-4-carboxamide [RHEA:18445]
  (6R)-10-formyltetrahydrofolate + 5-amino-1-(5-phospho-beta-D-ribosyl)imidazole-4-carboxamide = 5-formamido-1-(5-phospho-D-ribosyl)imidazole-4-carboxamide + (6S)-5,6,7,8-tetrahydrofolate [RHEA:22192]
